# Biosynthesis of various antibiotics - Nitrosococcus wardiae
KEGG pathway nwr00998
Organism: Nitrosococcus wardiae (Prokaryotes > Bacteria > other Gammaproteobacteria > Nitrosococcus)
Projected from a reference pathway through KEGG orthologs, so not all of it need apply to this organism.
Class: Metabolism > Biosynthesis of other secondary metabolites

## Reactions
Anthraniloyl-CoA => 2-Methylquinolin-4-ol. Anthraniloyl-CoA + 2 Malonyl-CoA <=> 2-Methylquinolin-4-ol + 3 CO2 + 3 CoA (R12049, EC 2.3.1.-). Catalysed by acyl carrier protein: acpP (E3U44_13520).
Phosphoenolpyruvate <=> 3-Phosphonopyruvate (R00661, EC 5.4.2.9). Catalysed by phosphoenolpyruvate phosphomutase: aepX (E3U44_16825).
3-Phosphonopyruvate => Phosphonoacetaldehyde. 3-Phosphonopyruvate <=> Phosphonoacetaldehyde + CO2 (R04053, EC 4.1.1.82). Catalysed by phosphonopyruvate decarboxylase: aepY (E3U44_16830).
